Organism: Thalassococcus profundi. Proteins placed by automatic annotation (unreviewed entries).

Sub-pathway: 7,8-dihydrofolate from 2-amino-4-hydroxy-6-hydroxymethyl-7,8-dihydropteridine diphosphate and 4-aminobenzoate
Step 1 of 2: dihydropteroate synthase (EC 2.5.1.15). Genes: folP (DU478_05020, A0A369TVW6)
  (7,8-dihydropterin-6-yl)methyl diphosphate + 4-aminobenzoate = 7,8-dihydropteroate + diphosphate [RHEA:19949]
Step 2 of 2: tetrahydrofolate synthase (EC 6.3.2.17); dihydrofolate synthase (EC 6.3.2.12). Genes: DU478_21670 (A0A369THR2)
  (6S)-5,6,7,8-tetrahydrofolyl-(gamma-L-Glu)(n) + L-glutamate + ATP = (6S)-5,6,7,8-tetrahydrofolyl-(gamma-L-Glu)(n+1) + ADP + phosphate + H(+) [RHEA:10580]
  7,8-dihydropteroate + L-glutamate + ATP = 7,8-dihydrofolate + ADP + phosphate + H(+) [RHEA:23584]
  10-formyltetrahydrofolyl-(gamma-L-Glu)(n) + L-glutamate + ATP = 10-formyltetrahydrofolyl-(gamma-L-Glu)(n+1) + ADP + phosphate + H(+) [RHEA:51904]
  (6R)-5,10-methylenetetrahydrofolyl-(gamma-L-Glu)(n) + L-glutamate + ATP = (6R)-5,10-methylenetetrahydrofolyl-(gamma-L-Glu)(n+1) + ADP + phosphate + H(+) [RHEA:51912]

Not placed at a step:
Other members. Genes: folK (DU478_03365, A0A369TR21)

Pathway: tetrahydrofolate biosynthesis (cofactor biosynthesis) in Thalassococcus profundi.
